# Degradation of flavonoids - Paucibacter sp. KCTC 42545
KEGG pathway pkt00946
Organism: Paucibacter sp. KCTC 42545 (Prokaryotes > Bacteria > Betaproteobacteria > Roseateles)
Projected from a reference pathway through KEGG orthologs, so not all of it need apply to this organism.
Only part of this genome's gene assignments is listed here.
Class: Metabolism > Biosynthesis of other secondary metabolites

[Reactions]
- Daidzin => Daidzein. Daidzin + H2O <=> Daidzein + beta-D-Glucose (R13051, EC 3.2.1.21). Catalysed by beta-glucosidase: AT984_06440; beta-glucosidase: AT984_06380.
- Genistin => Genistein. Genistin + H2O <=> Genistein + beta-D-Glucose (R13052, EC 3.2.1.21). Catalysed by beta-glucosidase: AT984_06440; beta-glucosidase: AT984_06380.
- Isoquercitrin => Quercetin. Isoquercitrin + H2O <=> Quercetin + beta-D-Glucose (R13065, EC 3.2.1.21). Catalysed by beta-glucosidase: AT984_06440; beta-glucosidase: AT984_06380.
- Naringenin 7-O-beta-D-glucoside => Naringenin. Naringenin 7-O-beta-D-glucoside + H2O <=> Naringenin + beta-D-Glucose (R13081, EC 3.2.1.21). Catalysed by beta-glucosidase: AT984_06440; beta-glucosidase: AT984_06380.
